Pantothenate biosynthesis I

Organism: Brachypodium distachyon
Source: Plant Reactome R-BDI-1119496; GO: pantothenate biosynthetic process (GO:0015940)

Inferred computationally, by protein orthology, from the curated rice pathway; names of forms and residue numbers follow that pathway's proteins.

Parent pathway: Cofactor biosyntheses

Steps (the source gives no order):

Step 1. Branched-chain amino acid aminotransferase
Equation: 2OG + L-Val → KIV + L-Glu
Takes place in: cytosol
Catalyst: branched-chain-amino-acid transaminase, branched-chain-amino-acid:2-oxoglutarate transaminase activity (EC 2.6.1.42)
Where:
  2OG = 2-oxoglutarate(2-)
  L-Val = L-valine zwitterion
  KIV = 3-methyl-2-oxobutanoate
  L-Glu = L-glutamate(1-)
  branched-chain-amino-acid transaminase = any of LOC100837096, LOC100829265, LOC100837615
Follows, from another pathway: dihydroxy-acid dehydratase (in Valine biosynthesis)

Step 2. Pantoate--beta-alanine ligase
Equation: L-pantoate + b-Ala + ATP → PanK + PPi + AMP
Takes place in: cytosol
Catalyst: LOC100823025, pantoate-beta-alanine ligase activity (EC 6.3.2.1)
Where:
  L-pantoate = (R)-pantoate
  b-Ala = beta-alanine zwitterion
  PanK = (R)-pantothenate
Leads on, in another pathway, to: Pantothenate kinase (in Pantothenate and coenzyme A biosynthesis III)

Participating genes (4): LOC100823025, LOC100829265, LOC100837096, LOC100837615